Organism: Eragrostis curvula
Source: MapMan bin assignment (PLAZA 5.0)

Genes assigned to this bin (7):
EJB05_02732, EJB05_41805, EJB05_43972, EJB05_44071, EJB05_44072, EJB05_45521, EJB05_45528

MapMan bin: Solute transport > carrier-mediated transport > APC superfamily > proton:urea symporter (DUR)
Identifier: 24.2.3.7
Parent bin: Solute transport > carrier-mediated transport > APC superfamily
